Organism: Canis lupus familiaris

Receptors in cell-cell communication lists:
ITGA5: listed by ConnectomeDB2025; inferred from the human pair; PMID 34551592
ITGB1: listed by ConnectomeDB2025; inferred from the human pair; PMID 34551592

Ligand: AGGF1